Organism: Nocardia brasiliensis ATCC 700358. Proteins placed by automatic annotation (unreviewed entries).

Sub-pathway: iminoaspartate from L-aspartate (oxidase route)
Step 1 of 1: L-aspartate oxidase (EC 1.4.3.16). Genes: O3I_012205 (K0ESE8)
  L-aspartate + O2 = iminosuccinate + H2O2 [RHEA:25876]

Sub-pathway: nicotinate D-ribonucleotide from nicotinate
Step 1 of 1: nicotinate phosphoribosyltransferase (EC 6.3.4.21). Genes: O3I_006450 (K0EIT2)
  5-phospho-alpha-D-ribose 1-diphosphate + nicotinate + ATP + H2O = nicotinate beta-D-ribonucleotide + ADP + phosphate + diphosphate [RHEA:36163]

Sub-pathway: quinolinate from L-kynurenine
Step 2 of 3: kynureninase (EC 3.7.1.3). Genes: O3I_014095 (K0EVG2)
  L-kynurenine + H2O = anthranilate + L-alanine + H(+) [RHEA:16813]
  3-hydroxy-L-kynurenine + H2O = 3-hydroxyanthranilate + L-alanine + H(+) [RHEA:25143]
Step 2 of 3: kynureninase (EC 3.7.1.3). Genes: O3I_021180 (K0EZ67)
  3-hydroxy-L-kynurenine + H2O = 3-hydroxyanthranilate + L-alanine + H(+) [RHEA:25143]
  L-kynurenine + H2O = anthranilate + L-alanine + H(+) [RHEA:16813]

Sub-pathway: quinolinate from iminoaspartate
Step 1 of 1: quinolinate synthase (EC 2.5.1.72). Genes: nadA (O3I_012200, K0EXT7)
  iminosuccinate + dihydroxyacetone phosphate = quinolinate + phosphate + 2 H2O + H(+) [RHEA:25888]

Sub-pathway: nicotinate D-ribonucleotide from quinolinate
Step 1 of 1: nicotinate-nucleotide diphosphorylase (carboxylating) (EC 2.4.2.19). Genes: O3I_012210 (K0ELK0)
  nicotinate beta-D-ribonucleotide + CO2 + diphosphate = quinolinate + 5-phospho-alpha-D-ribose 1-diphosphate + 2 H(+) [RHEA:12733]

Sub-pathway: deamido-NAD(+) from nicotinate D-ribonucleotide
Step 1 of 1: nicotinate-nucleotide adenylyltransferase (EC 2.7.7.18). Genes: nadD (O3I_009270, K0ESN5)
  nicotinate beta-D-ribonucleotide + ATP + H(+) = deamido-NAD(+) + diphosphate [RHEA:22860]

Sub-pathway: NAD(+) from deamido-NAD(+) (L-Gln route)
Step 1 of 1: NAD(+) synthase (glutamine-hydrolyzing) (EC 6.3.5.1). Genes: nadE (O3I_039560, K0F804)
  deamido-NAD(+) + L-glutamine + ATP + H2O = L-glutamate + AMP + diphosphate + NAD(+) + H(+) [RHEA:24384]

Sub-pathway: NAD(+) from deamido-NAD(+) (ammonia route)
Step 1 of 1: NAD(+) synthase (EC 6.3.1.5). Genes: nadE (O3I_032370, K0EX33)
  deamido-NAD(+) + NH4(+) + ATP = AMP + diphosphate + NAD(+) + H(+) [RHEA:21188]

Pathway: NAD(+) biosynthesis (cofactor biosynthesis) in Nocardia brasiliensis ATCC 700358.
